A KEGG organism pathway
Organism: Buttiauxella ferragutiae (Prokaryotes > Bacteria > Enterobacteria > Buttiauxella)
The steps and any description are KEGG's general ones. This genome's genes are matched to them by orthology.

## Reactions
* Trinitrotoluene => 4-Hydroxylamino-2,6-dinitrotoluene. Trinitrotoluene + 2 NADPH + 2 H+ <=> 4-Hydroxylamino-2,6-dinitrotoluene + 2 NADP+ + H2O (R08014, EC 1.-.-.-). Catalysed by nitroreductase: nfsA (MNO13_16975); nitroreductase / dihydropteridine reductase: nfsB (MNO13_08495); N-ethylmaleimide reductase: MNO13_11455.
* Trinitrotoluene => 4-Hydroxylamino-2,6-dinitrotoluene. Trinitrotoluene + 2 NADH + 2 H+ <=> 4-Hydroxylamino-2,6-dinitrotoluene + 2 NAD+ + H2O (R08017, EC 1.-.-.-). Catalysed by nitroreductase: nfsA; nitroreductase / dihydropteridine reductase: nfsB; N-ethylmaleimide reductase: MNO13_11455.
* Trinitrotoluene => 2-Hydroxylamino-4,6-dinitrotoluene. Trinitrotoluene + 2 NADH + 2 H+ <=> 2-Hydroxylamino-4,6-dinitrotoluene + 2 NAD+ + H2O (R08042, EC 1.-.-.-). Catalysed by nitroreductase: nfsA; nitroreductase / dihydropteridine reductase: nfsB; N-ethylmaleimide reductase: MNO13_11455.

Name of this pathway: Nitrotoluene degradation - Buttiauxella ferragutiae
KEGG pathway bft00633
Class: Metabolism > Xenobiotics biodegradation and metabolism
